MapMan bin: Protein biosynthesis > organellar translation machinery > plastidial ribosome biogenesis > rRNA maturation > exoribonuclease *(ERIL)
Species: Solanum tuberosum
Database: MapMan bin assignment (Mercator4 v7, UniTato)
Identifier: 17.6.2.1.2
Parent bin: Protein biosynthesis > organellar translation machinery > plastidial ribosome biogenesis > rRNA maturation

Genes assigned to this bin (1):
- Soltu.DM.07G023950
